A KEGG organism pathway
Organism: Archaeoglobus sulfaticallidus (Prokaryotes > Archaea > Methanobacteriota > Archaeoglobus)
Genes are placed on KEGG's reference pathway by orthology. The organism may not use every step.

Reactions:
* Acetyl-CoA <=> Acetoacetyl-CoA. 2 Acetyl-CoA <=> CoA + Acetoacetyl-CoA (R00238, EC 2.3.1.9). Catalysed by acetyl-CoA C-acetyltransferase: Asulf_00173, Asulf_00174, Asulf_00728, Asulf_01123, Asulf_01192, Asulf_01431, Asulf_01605.
* Acetoacetyl-CoA + Acetyl-CoA => (S)-3-Hydroxy-3-methylglutaryl-CoA. (S)-3-Hydroxy-3-methylglutaryl-CoA + CoA <=> Acetyl-CoA + H2O + Acetoacetyl-CoA (R01978, EC 2.3.3.10). Catalysed by hydroxymethylglutaryl-CoA synthase: Asulf_00727.
* 4-Aminobutanoate <=> Succinate semialdehyde. 4-Aminobutanoate + 2-Oxoglutarate <=> Succinate semialdehyde + L-Glutamate (R01648, EC 2.6.1.19). Catalysed by 4-aminobutyrate aminotransferase: Asulf_00185.
* Succinate <=> Fumarate. Quinone + Succinate <=> Hydroquinone + Fumarate (R02164, EC 1.3.5.1). Catalysed by succinate dehydrogenase flavoprotein subunit: Asulf_02218; succinate dehydrogenase iron-sulfur subunit: Asulf_02219; succinate dehydrogenase cytochrome b subunit: Asulf_02220; succinate dehydrogenase membrane anchor subunit: Asulf_02221.
* Pyruvate => (S)-2-Acetolactate. (S)-2-Acetolactate + CO2 <=> 2 Pyruvate (R00226, EC 2.2.1.6). Catalysed by acetolactate synthase I/II/III large subunit: Asulf_01689; acetolactate synthase I/III small subunit: Asulf_01690.
* Pyruvate => Acetyl-CoA. 2 Reduced ferredoxin + Acetyl-CoA + CO2 + 2 H+ <=> 2 Oxidized ferredoxin + Pyruvate + CoA (R01196, EC 1.2.7.1, 1.2.7.11). Catalysed by pyruvate ferredoxin oxidoreductase alpha subunit: Asulf_00322; pyruvate ferredoxin oxidoreductase beta subunit: Asulf_00321, Asulf_00879; pyruvate ferredoxin oxidoreductase delta subunit: Asulf_00323; pyruvate ferredoxin oxidoreductase gamma subunit: Asulf_00324, Asulf_00881; 2-oxoglutarate/2-oxoacid ferredoxin oxidoreductase subunit alpha: Asulf_00316; 2-oxoglutarate/2-oxoacid ferredoxin oxidoreductase subunit beta: Asulf_00315.
* Crotonoyl-CoA <=> (S)-3-Hydroxybutanoyl-CoA. (S)-3-Hydroxybutanoyl-CoA <=> Crotonoyl-CoA + H2O (R03026, EC 4.2.1.150). Catalysed by short-chain-enoyl-CoA hydratase: Asulf_01189, Asulf_01730.
* (S)-3-Hydroxybutanoyl-CoA <=> Acetoacetyl-CoA. (S)-3-Hydroxybutanoyl-CoA + NADP+ <=> Acetoacetyl-CoA + NADPH + H+ (R01976, EC 1.1.1.157). Catalysed by 3-hydroxybutyryl-CoA dehydrogenase: Asulf_01188, Asulf_01198, Asulf_01608.
* (R)-3-Hydroxybutanoyl-CoA <=> Crotonoyl-CoA. (R)-3-Hydroxybutanoyl-CoA <=> Crotonoyl-CoA + H2O (R03027, EC 4.2.1.55). Catalysed by 3-hydroxybutyryl-CoA dehydratase: Asulf_02022.
* Vinylacetyl-CoA <=> Crotonoyl-CoA (R03031, EC 5.3.3.3). Catalysed by 4-hydroxybutyryl-CoA dehydratase / vinylacetyl-CoA-Delta-isomerase: Asulf_01733.
* 2-Hydroxyglutarate <=> 2-Hydroxyglutaryl-CoA. Acetyl-CoA + 2-Hydroxyglutarate <=> Acetate + 2-Hydroxyglutaryl-CoA (R04000, EC 2.8.3.12). Catalysed by glutaconate CoA-transferase, subunit A: Asulf_00176; glutaconate CoA-transferase, subunit B: Asulf_00175.
* Glutaconyl-1-CoA => Crotonoyl-CoA. Glutaconyl-1-CoA <=> Crotonoyl-CoA + CO2 (R03028, EC 1.3.8.6, 7.2.4.5). Catalysed by carboxybiotin decarboxylase: Asulf_02090; glutaconyl-CoA/methylmalonyl-CoA decarboxylase subunit gamma: Asulf_00510, Asulf_02089.
* 4-Hydroxybutyryl-CoA <=> Crotonoyl-CoA. 4-Hydroxybutyryl-CoA <=> Crotonoyl-CoA + H2O (R10782, EC 4.2.1.120). Catalysed by 4-hydroxybutyryl-CoA dehydratase / vinylacetyl-CoA-Delta-isomerase: Asulf_01733.

Compounds on the reference map, across all species:
Pyruvate; Acetyl-CoA; L-Glutamate; 2-Oxoglutarate; Succinate; Succinyl-CoA; Fumarate; Methanol; Butanoyl-CoA; Acetoacetate; Acetone; Succinate semialdehyde; Butanoic acid; Acetoacetyl-CoA; 4-Aminobutanoate; (S)-3-Hydroxy-3-methylglutaryl-CoA; (R)-Malate; Diacetyl; (R)-Acetoin; Crotonoyl-CoA; 4-Hydroxybutanoic acid; (R)-3-Hydroxybutanoate; (S)-3-Hydroxybutanoyl-CoA; Maleic acid; Butanal; (S)-Acetoin; Propan-2-ol; Vinylacetyl-CoA; Glutaconyl-1-CoA; Butanoylphosphate; 2-Hydroxyglutarate; (R,R)-Butane-2,3-diol; (S,S)-Butane-2,3-diol; 2-Hydroxyglutaryl-CoA; (R)-3-Hydroxybutanoyl-CoA; (R)-3-((R)-3-Hydroxybutanoyloxy)butanoate; (S)-2-Acetolactate; 1-Butanol; Poly-beta-hydroxybutyrate; 3-Butynoate; 3-Butyn-1-al; 3-Butyn-1-ol; 4-Hydroxybutyryl-CoA; Methyl acetate; meso-2,3-Butanediol; Propane; Butane

This pathway is Butanoate metabolism - Archaeoglobus sulfaticallidus.
KEGG pathway ast00650
Class: Metabolism > Carbohydrate metabolism

Related pathways:
* Glycolysis / Gluconeogenesis; Citrate cycle (TCA cycle); Alanine, aspartate and glutamate metabolism; Arginine and proline metabolism; Pyruvate metabolism; Vitamin B6 metabolism
